2489010.4 (emmamglass/ProbioticsAndWomensHealth): Pantothenate and CoA biosynthesis
Organism: Klebsiella africana
15 reactions and 28 genes.
The model file names no subsystems; reactions are grouped by the subsystem or pathway that their identifiers have in BiGG, VMH, KEGG or MetaCyc, so a group may be only a fragment of its pathway.
Identifiers like kpn:KPN_04073 are KEGG genes, often of other species, which seem to stand in for this genome's matching genes.

- 2 Pyruvate + H+ -> ALCTT + CO2 in the cytosol. Acetolactate Synthase (EC 2.2.1.6), encoded by kpn:KPN_04073 or kpk:A593_10570 or msa:Mycsm_04004 or kph:KPNIH24_13240 or kpx:PMK1_00565 or kqv:B8P98_23320 or kpn:KPN_04267 or kpo:KPN2242_24355 or kpn:KPN_00083 or rub:GBA63_11955.
- NADPH + H+ + ALCTT <-> 2,3-Dihydroxy-isovalerate + NADP in the cytosol. 2,3-Dihydroxy-3-Methylbutanoate:Nadp+ Oxidoreductase (Isomerizing) (EC 1.1.1.86), encoded by kqv:B8P98_26955.
- 2,3-Dihydroxy-isovalerate -> H2O + 3-Methyl-2-oxobutanoate in the cytosol. 2,3-Dihydroxy-3-methylbutanoate hydro-lyase (EC 4.2.1.9), encoded by kpn:KPN_04270.
- H2O + 3-Methyl-2-oxobutanoate + 5-10-Methylenetetrahydrofolate <-> 2-Dehydropantoate + Tetrahydrofolate in the cytosol. 3-CH3-2-OXOBUTANOATE-OH-CH3-XFER-RXN (EC 2.1.2.11), encoded by kqv:B8P98_22920.
- Pantoate + NADP <-> NADPH + H+ + 2-Dehydropantoate in the cytosol. (R)-Pantoate:NADP+ 2-oxidoreductase (EC 1.1.1.169), encoded by sdz:Asd1617_00381 or ebu:CUC76_09700 or kpn:KPN_01456.
- Pantetheine + ATP <-> Phosphopantetheine + ADP + H+ in the cytosol. ATP:pantothenate 4'-phosphotransferase (EC 2.7.1.33, 2.7.1.34), encoded by kqv:B8P98_26470.
- H2O + ACP <-> apo-ACP + 2 H+ + Phosphopantetheine in the cytosol. [Acyl-carrier-protein] 4'-pantetheine-phosphohydrolase (EC 3.1.4.14), encoded by kpo:KPN2242_04180.
- H2O + Dephospho-CoA <-> AMP + 2 H+ + Phosphopantetheine in the cytosol. Dephospho-CoA nucleotidohydrolase (EC 3.6.1.9), encoded by kpn:KPN_03125.
- ATP + Phosphopantetheine -> PPi + Dephospho-CoA in the cytosol. Pantetheine-Phosphate Adenylyltransferase (EC 2.7.7.3), encoded by kqv:B8P98_00725.
- ATP + Dephospho-CoA -> ADP + CoA + H+ in the cytosol. Dephospho-Coa Kinase (EC 2.7.1.24), encoded by kqv:B8P98_23195 or asu:Asuc_0609.
- apo-ACP + CoA <-> Adenosine 3-5-bisphosphate + ACP in the cytosol. CoA:apo-[acyl-carrier-protein] pantetheinephosphotransferase (EC 2.7.8.-, 2.7.8.7), encoded by kqu:AVR78_24015 or acti:UA75_21480 or ahg:AHOG_18560 or ahm:TL08_17625 or fpp:FPB0191_00020.
- PAN + ATP <-> 4-phosphopantothenate + ADP + H+ in the cytosol. ATP:pantothenate 4'-phosphotransferase (EC 2.7.1.33), encoded by kqv:B8P98_26470.
- 4-phosphopantothenate + CTP + L-Cysteine -> PPi + CMP + 2 H+ + (R)-4'-Phosphopantothenoyl-L-cysteine in the cytosol. (R)-4'-Phosphopantothenate:L-Cysteine Ligase (EC 6.3.2.5), encoded by kpn:KPN_03979.
- N-Pantothenoylcysteine + ATP <-> (R)-4'-Phosphopantothenoyl-L-cysteine + ADP + H+ in the cytosol. ATP:pantothenate 4'-phosphotransferase (EC 2.7.1.33), encoded by kqv:B8P98_26470.
- (R)-4'-Phosphopantothenoyl-L-cysteine + H+ -> CO2 + Phosphopantetheine in the cytosol. N-[(R)-4'-Phosphopantothenoyl]-L-cysteine carboxy-lyase (EC 4.1.1.36), encoded by kpn:KPN_03979.